Malonyl-CoA biosynthesis in Trichinella nativa

Class: Lipid metabolism. Proteins placed by automatic annotation (unreviewed entries).

Sub-pathway: malonyl-CoA from acetyl-CoA
Step 1 of 1: biotin carboxylase (EC 6.3.4.14); acetyl-CoA carboxylase (EC 6.4.1.2). Genes: ACAC (T02_4174, A0A0V1LDX7)
  N(6)-biotinyl-L-lysyl-[protein] + hydrogencarbonate + ATP = N(6)-carboxybiotinyl-L-lysyl-[protein] + ADP + phosphate + H(+) [RHEA:13501]
  hydrogencarbonate + acetyl-CoA + ATP = malonyl-CoA + ADP + phosphate + H(+) [RHEA:11308]
